S-adenosyl-L-methionine biosynthesis in Gordonia polyisoprenivorans VH2

Class: Amino-acid biosynthesis. Proteins placed by automatic annotation (unreviewed entries).

Sub-pathway: S-adenosyl-L-methionine from L-methionine
Step 1 of 1: methionine adenosyltransferase (EC 2.5.1.6). Genes: metK (GPOL_c22550, H6N0S5)
  L-methionine + ATP + H2O = S-adenosyl-L-methionine + phosphate + diphosphate [RHEA:21080]
